AGORA2 Lachnospiraceae nov ERR1022480: Sulfur metabolism
Organism: Lachnospiraceae nov ERR1022480
3 reactions and 7 genes.
Reactions are grouped by the subsystem they have in other AGORA2 strains.

1. AMP,sulfite:(FAD) oxidoreductase, EC 1.8.99.2
   AMP + FAD + 2 H+ + Sulfite <-> 5-adenylyl sulfate(2-) + FADH2  (cytoplasm)
   Genes: ERR1022480.contigs.RAST.CDS.2743 and ERR1022480.contigs.RAST.CDS.2744

2. Sulfate adenyltransferase, EC 2.7.7.4
   ATP + GTP + H2O + sulfate -> 5-adenylyl sulfate(2-) + GDP + phosphate + Diphosphate  (cytoplasm)
   Genes: (ERR1022480.contigs.RAST.CDS.2746 or ERR1022480.contigs.RAST.CDS.1761) and (ERR1022480.contigs.RAST.CDS.1760 or ERR1022480.contigs.RAST.CDS.2745)

3. Thioredoxin reductase (EC 1.8.1.9)
   H+ + NADPH + Oxidized thioredoxin <-> NADP+ + Reduced thioredoxin  (cytoplasm)
   Genes: ERR1022480.contigs.RAST.CDS.3092